# Kalax.0015s0146 targets (part 6 of 6)

Organism: Kalanchoe marnieriana
Source: PlantRegMap
Method: promoter scan with the factor's binding motif, no further support

Genes with the motif in their promoter, continued:
Kalax.0605s0009 Kalax.0127s0058 Kalax.0114s0022 Kalax.0031s0002 Kalax.0741s0013 Kalax.1099s0006 Kalax.0260s0036 Kalax.0095s0036 Kalax.0078s0024 Kalax.0115s0025 Kalax.0135s0078 Kalax.0147s0022 Kalax.0904s0008 Kalax.0354s0002 Kalax.0875s0001 Kalax.0394s0056 Kalax.1284s0003 Kalax.0027s0044 Kalax.0446s0012 Kalax.0002s0003 Kalax.0002s0115 Kalax.0004s0122 Kalax.0047s0033 Kalax.0029s0076 Kalax.0454s0008
Kalax.1208s0004 Kalax.0029s0133 Kalax.0121s0047 Kalax.0254s0026 Kalax.0055s0080 Kalax.0216s0038 Kalax.0010s0123 Kalax.0806s0006 Kalax.1080s0008 Kalax.0033s0151 Kalax.0078s0060 Kalax.0502s0005 Kalax.0203s0035 Kalax.0143s0040 Kalax.0345s0034 Kalax.0242s0018 Kalax.1240s0004 Kalax.0358s0019 Kalax.0405s0019 Kalax.0494s0023 Kalax.0352s0021 Kalax.0820s0009 Kalax.0163s0003 Kalax.0002s0194 Kalax.0010s0174
Kalax.0236s0058 Kalax.0688s0014 Kalax.0277s0050 Kalax.0854s0013 Kalax.0247s0025 Kalax.0195s0016 Kalax.0036s0046 Kalax.0196s0080 Kalax.0552s0016 Kalax.1404s0008 Kalax.0508s0006 Kalax.0108s0004 Kalax.0415s0015 Kalax.0757s0017 Kalax.1140s0007 Kalax.0615s0006 Kalax.0695s0002 Kalax.2874s0001 Kalax.0055s0065 Kalax.0060s0091 Kalax.0377s0003 Kalax.0372s0005 Kalax.0291s0017 Kalax.0486s0009 Kalax.0094s0046
Kalax.1218s0009 Kalax.0036s0119 Kalax.0230s0025 Kalax.0502s0027 Kalax.0546s0012 Kalax.0844s0017 Kalax.0863s0007 Kalax.1404s0007 Kalax.0438s0001 Kalax.0029s0150 Kalax.0078s0023 Kalax.0555s0027 Kalax.0289s0053 Kalax.0640s0011 Kalax.0453s0032 Kalax.0190s0017 Kalax.0428s0022 Kalax.0009s0272 Kalax.0103s0064 Kalax.0005s0010 Kalax.0100s0040 Kalax.0004s0270 Kalax.0045s0035 Kalax.0704s0004 Kalax.0410s0006
Kalax.0055s0055 Kalax.0051s0116 Kalax.1281s0001 Kalax.0457s0003 Kalax.0188s0038 Kalax.0124s0065 Kalax.0064s0123 Kalax.0704s0017 Kalax.0104s0046 Kalax.0492s0026 Kalax.0012s0099 Kalax.0253s0054 Kalax.0287s0026 Kalax.0005s0064 Kalax.0088s0053 Kalax.0181s0001 Kalax.1528s0005 Kalax.0136s0060 Kalax.0387s0040 Kalax.0034s0173 Kalax.0091s0088 Kalax.0157s0004 Kalax.0093s0022 Kalax.0013s0082 Kalax.0082s0105
Kalax.0362s0025 Kalax.0467s0028 Kalax.0049s0085 Kalax.0118s0046 Kalax.0965s0004 Kalax.0037s0143 Kalax.0241s0040 Kalax.0349s0007 Kalax.0380s0007 Kalax.0119s0040 Kalax.0119s0021 Kalax.0131s0032 Kalax.0219s0026 Kalax.0329s0020 Kalax.0250s0048 Kalax.0286s0024 Kalax.0219s0003 Kalax.1007s0010 Kalax.0178s0075 Kalax.0150s0030 Kalax.0322s0010 Kalax.0303s0008 Kalax.0203s0007 Kalax.0098s0048 Kalax.0368s0013
Kalax.0348s0004 Kalax.0001s0239 Kalax.0279s0004 Kalax.0347s0003 Kalax.0178s0047 Kalax.0079s0073 Kalax.0177s0047 Kalax.0122s0009 Kalax.0028s0034 Kalax.0200s0025 Kalax.0356s0006 Kalax.0128s0054 Kalax.0462s0031 Kalax.0926s0009 Kalax.0019s0078 Kalax.0005s0259 Kalax.0100s0034 Kalax.0369s0008 Kalax.0485s0042 Kalax.0778s0010 Kalax.1265s0003 Kalax.0778s0004 Kalax.0585s0006 Kalax.0039s0169 Kalax.0099s0083
Kalax.0048s0019 Kalax.0004s0250 Kalax.0009s0253 Kalax.0451s0060 Kalax.0014s0106 Kalax.0872s0004 Kalax.0412s0013 Kalax.0603s0002 Kalax.0410s0019 Kalax.2057s0002 Kalax.0860s0003 Kalax.0458s0033 Kalax.1395s0003 Kalax.0107s0092 Kalax.0249s0007 Kalax.0021s0059 Kalax.0303s0046 Kalax.0022s0196 Kalax.0020s0059 Kalax.0035s0044 Kalax.0061s0141 Kalax.0042s0046 Kalax.0769s0001 Kalax.1353s0002 Kalax.0046s0083
Kalax.0709s0023 Kalax.0001s0126 Kalax.0868s0022 Kalax.0095s0030 Kalax.0251s0008 Kalax.0070s0072 Kalax.1235s0002 Kalax.0133s0015 Kalax.0981s0006 Kalax.0187s0034 Kalax.0366s0032 Kalax.0060s0110 Kalax.0135s0051 Kalax.0023s0095 Kalax.0012s0068 Kalax.0309s0008 Kalax.0092s0037 Kalax.0478s0014 Kalax.0477s0012 Kalax.1972s0001 Kalax.0468s0030 Kalax.0298s0022 Kalax.0064s0088 Kalax.0773s0027 Kalax.0307s0011
Kalax.0670s0024 Kalax.0336s0035 Kalax.0101s0003 Kalax.0196s0035 Kalax.0233s0032 Kalax.0103s0025 Kalax.0071s0008 Kalax.0235s0025 Kalax.0476s0001 Kalax.0287s0013 Kalax.0164s0070 Kalax.0040s0088 Kalax.0371s0022 Kalax.0197s0012 Kalax.1387s0004 Kalax.0132s0045 Kalax.0030s0008 Kalax.0096s0043 Kalax.0005s0012 Kalax.0008s0128 Kalax.0094s0034 Kalax.0011s0185 Kalax.0034s0038 Kalax.0048s0090 Kalax.0001s0249
Kalax.0588s0003 Kalax.0039s0157 Kalax.0387s0025 Kalax.0220s0047 Kalax.0009s0100 Kalax.0097s0014 Kalax.0632s0007 Kalax.0243s0016 Kalax.0288s0017 Kalax.0404s0015 Kalax.0496s0022 Kalax.0510s0013 Kalax.0421s0035 Kalax.0016s0171 Kalax.0013s0144 Kalax.0166s0035 Kalax.0438s0007 Kalax.0045s0112 Kalax.0361s0011 Kalax.0622s0010 Kalax.0082s0054 Kalax.0278s0025 Kalax.0222s0025 Kalax.1368s0004 Kalax.1010s0002
Kalax.0054s0030 Kalax.0158s0032 Kalax.0006s0199 Kalax.0055s0039 Kalax.0958s0002 Kalax.0010s0267 Kalax.0043s0044 Kalax.0160s0034 Kalax.0592s0003 Kalax.0010s0193 Kalax.0025s0027 Kalax.0036s0013 Kalax.0050s0027 Kalax.0051s0049 Kalax.0349s0006 Kalax.0794s0008 Kalax.0755s0013 Kalax.0049s0138 Kalax.0433s0010 Kalax.0603s0003 Kalax.0964s0001 Kalax.0128s0004 Kalax.0940s0019 Kalax.0447s0024 Kalax.0014s0091
Kalax.0782s0009 Kalax.0629s0010 Kalax.0306s0005 Kalax.0106s0013 Kalax.0012s0215 Kalax.0130s0100 Kalax.0592s0021 Kalax.0883s0011 Kalax.0870s0009 Kalax.0039s0072 Kalax.1096s0005 Kalax.0998s0004 Kalax.0046s0039 Kalax.0476s0004 Kalax.0006s0009 Kalax.0191s0044 Kalax.0134s0032 Kalax.0020s0202 Kalax.0539s0026 Kalax.0006s0014 Kalax.0096s0004 Kalax.0585s0002 Kalax.0015s0039 Kalax.0152s0063 Kalax.0848s0003
Kalax.1458s0003 Kalax.0490s0021 Kalax.0203s0022 Kalax.0028s0084 Kalax.0199s0003 Kalax.1064s0001 Kalax.1515s0003 Kalax.0089s0082 Kalax.0030s0106 Kalax.0622s0004 Kalax.0764s0002 Kalax.0425s0036 Kalax.1183s0009 Kalax.0442s0050 Kalax.0089s0099 Kalax.0016s0249 Kalax.0079s0069 Kalax.0330s0037 Kalax.0006s0228 Kalax.0213s0049 Kalax.0054s0023 Kalax.0006s0026 Kalax.0108s0028 Kalax.0083s0031 Kalax.1019s0009
Kalax.1555s0002 Kalax.0182s0034 Kalax.0500s0010 Kalax.0008s0088 Kalax.0131s0009 Kalax.0284s0015 Kalax.0010s0181 Kalax.0181s0050 Kalax.0133s0038 Kalax.0455s0016 Kalax.0440s0020 Kalax.0573s0020 Kalax.0493s0007 Kalax.0363s0013 Kalax.0043s0028 Kalax.0527s0036 Kalax.0468s0024 Kalax.0330s0036 Kalax.0380s0010 Kalax.0122s0068 Kalax.0003s0127 Kalax.0311s0025 Kalax.0140s0065 Kalax.0634s0002 Kalax.0601s0021
Kalax.1126s0002 Kalax.1000s0005 Kalax.0836s0012 Kalax.0170s0069 Kalax.0220s0042 Kalax.0004s0203 Kalax.0023s0002 Kalax.0213s0038 Kalax.0088s0098 Kalax.0623s0006 Kalax.0035s0113 Kalax.0011s0174 Kalax.0139s0021 Kalax.0142s0018 Kalax.0289s0022 Kalax.0071s0022 Kalax.0104s0095 Kalax.0019s0077 Kalax.1025s0001 Kalax.0904s0010 Kalax.0085s0064 Kalax.0845s0013 Kalax.0546s0020 Kalax.0352s0048 Kalax.0362s0023
Kalax.0996s0007 Kalax.0147s0040 Kalax.0069s0025 Kalax.0553s0013 Kalax.0218s0077 Kalax.0813s0002 Kalax.0261s0029 Kalax.0729s0019 Kalax.0649s0012 Kalax.0363s0019 Kalax.0188s0031 Kalax.1706s0001 Kalax.0110s0053 Kalax.0265s0001 Kalax.0009s0118 Kalax.0207s0004 Kalax.0061s0033 Kalax.0004s0086 Kalax.0081s0013 Kalax.0199s0056 Kalax.0516s0016 Kalax.0585s0001 Kalax.0168s0033 Kalax.0092s0067 Kalax.0438s0003
Kalax.0726s0014 Kalax.0045s0006 Kalax.0904s0007 Kalax.1040s0001 Kalax.0361s0007 Kalax.0407s0023 Kalax.0153s0020 Kalax.0273s0023 Kalax.0885s0002 Kalax.0206s0049 Kalax.0677s0018 Kalax.0128s0061 Kalax.0029s0082 Kalax.0099s0019 Kalax.0240s0035 Kalax.0073s0081 Kalax.0720s0005 Kalax.1183s0007 Kalax.0421s0019 Kalax.0605s0033 Kalax.0053s0068 Kalax.0428s0007 Kalax.0242s0015 Kalax.1464s0002 Kalax.0136s0029
Kalax.0166s0022 Kalax.0550s0019 Kalax.0313s0036 Kalax.0856s0015 Kalax.1246s0004 Kalax.0095s0063 Kalax.0147s0043 Kalax.0761s0007 Kalax.0040s0048 Kalax.0352s0043 Kalax.0990s0004 Kalax.0563s0021 Kalax.1649s0003 Kalax.0028s0106 Kalax.0348s0034 Kalax.1095s0010 Kalax.0001s0117 Kalax.0818s0011 Kalax.0527s0024 Kalax.0625s0018 Kalax.0410s0024 Kalax.1381s0003 Kalax.0542s0018 Kalax.0281s0038 Kalax.1433s0004
Kalax.0097s0025 Kalax.0958s0007 Kalax.0226s0056 Kalax.0090s0037 Kalax.0236s0055 Kalax.0279s0026 Kalax.0182s0085 Kalax.0471s0010 Kalax.0275s0016 Kalax.0145s0019 Kalax.0284s0040 Kalax.0561s0018 Kalax.0246s0017 Kalax.1202s0003 Kalax.0393s0044 Kalax.0445s0009 Kalax.0004s0124 Kalax.0661s0013 Kalax.0364s0026 Kalax.0341s0059 Kalax.0039s0004 Kalax.0718s0007 Kalax.0407s0045 Kalax.0265s0031 Kalax.0423s0002
Kalax.0013s0112 Kalax.0022s0210 Kalax.0018s0185 Kalax.0490s0024 Kalax.0311s0026 Kalax.0644s0001 Kalax.0185s0002 Kalax.0116s0032 Kalax.0316s0027 Kalax.0061s0013 Kalax.0736s0003 Kalax.0109s0070 Kalax.0323s0015 Kalax.0709s0011 Kalax.0091s0047 Kalax.0022s0042 Kalax.0993s0005 Kalax.0573s0023 Kalax.1067s0001 Kalax.0387s0047 Kalax.0099s0033 Kalax.0562s0015 Kalax.0045s0071 Kalax.0268s0025 Kalax.0463s0024
Kalax.0002s0118 Kalax.0154s0045 Kalax.0848s0002 Kalax.0043s0098 Kalax.0197s0007 Kalax.0091s0089 Kalax.0304s0002 Kalax.0732s0004 Kalax.0028s0184 Kalax.0661s0016 Kalax.0076s0007 Kalax.0042s0090 Kalax.1376s0002 Kalax.0485s0040 Kalax.0234s0060 Kalax.0986s0008 Kalax.0599s0006 Kalax.0091s0029 Kalax.0392s0006 Kalax.0040s0117 Kalax.0023s0081 Kalax.0090s0071 Kalax.1656s0001 Kalax.0004s0176 Kalax.0811s0008
Kalax.0005s0128 Kalax.0181s0065 Kalax.1111s0009 Kalax.0054s0066 Kalax.0515s0002 Kalax.0009s0275 Kalax.0005s0121 Kalax.0307s0013 Kalax.0358s0026 Kalax.0589s0021 Kalax.0605s0006 Kalax.0720s0015 Kalax.0017s0065 Kalax.0419s0022 Kalax.0008s0037 Kalax.0799s0004 Kalax.0230s0055 Kalax.0389s0008 Kalax.0003s0294 Kalax.0119s0069 Kalax.0393s0038 Kalax.0576s0010 Kalax.2529s0001 Kalax.0016s0090 Kalax.0403s0030
Kalax.0064s0004 Kalax.0588s0021 Kalax.0534s0012 Kalax.0371s0038 Kalax.0140s0072 Kalax.0507s0015 Kalax.1068s0014 Kalax.0648s0004 Kalax.0162s0031 Kalax.0975s0008 Kalax.0093s0060 Kalax.1178s0003 Kalax.0229s0039 Kalax.0044s0039 Kalax.0038s0118 Kalax.0423s0013 Kalax.0053s0072 Kalax.0189s0020 Kalax.0588s0008 Kalax.0008s0193 Kalax.0709s0016 Kalax.0041s0109 Kalax.0023s0042 Kalax.0320s0044 Kalax.0855s0012
Kalax.0385s0015 Kalax.0447s0027 Kalax.0854s0010 Kalax.0018s0156 Kalax.0009s0144 Kalax.0104s0105 Kalax.0054s0005 Kalax.0096s0067 Kalax.0174s0047 Kalax.0039s0161 Kalax.0883s0008 Kalax.0377s0011 Kalax.0136s0063 Kalax.0422s0010 Kalax.0460s0028 Kalax.1153s0017 Kalax.0037s0153 Kalax.1211s0001 Kalax.0311s0024 Kalax.0063s0139 Kalax.0652s0005 Kalax.0003s0163 Kalax.0002s0304 Kalax.0366s0027 Kalax.0003s0258
Kalax.0237s0018 Kalax.0432s0002 Kalax.0181s0053 Kalax.0218s0057 Kalax.0061s0161 Kalax.0448s0016 Kalax.0256s0050 Kalax.0182s0039 Kalax.1041s0004 Kalax.0084s0022 Kalax.0279s0057 Kalax.0439s0032 Kalax.0815s0008 Kalax.0879s0010 Kalax.0032s0076 Kalax.0393s0021 Kalax.0146s0059 Kalax.0017s0086 Kalax.0232s0055 Kalax.0951s0005 Kalax.1454s0008 Kalax.0013s0068 Kalax.1565s0001 Kalax.0262s0002 Kalax.0364s0017
Kalax.0105s0086 Kalax.0499s0026 Kalax.1433s0005 Kalax.0025s0010 Kalax.0066s0078 Kalax.0327s0006 Kalax.0196s0047 Kalax.0035s0114 Kalax.0403s0011 Kalax.0014s0022 Kalax.0044s0135 Kalax.0963s0002 Kalax.0049s0002 Kalax.0206s0016 Kalax.0181s0014 Kalax.0702s0017 Kalax.0011s0158 Kalax.0731s0018 Kalax.0268s0031 Kalax.0177s0026 Kalax.1126s0003 Kalax.0222s0014 Kalax.0058s0081 Kalax.0929s0004 Kalax.0113s0055
Kalax.0116s0038 Kalax.0035s0120 Kalax.0708s0017 Kalax.0669s0030 Kalax.0080s0010 Kalax.0413s0022 Kalax.0785s0008 Kalax.0028s0017 Kalax.0016s0150 Kalax.0802s0012 Kalax.0025s0026 Kalax.0021s0115 Kalax.0002s0035 Kalax.0140s0052 Kalax.0895s0006 Kalax.1054s0001 Kalax.0754s0008 Kalax.0130s0045 Kalax.0055s0143 Kalax.0638s0012 Kalax.0038s0125 Kalax.0404s0010 Kalax.0171s0026 Kalax.0636s0004 Kalax.0907s0015
Kalax.0304s0014 Kalax.0068s0105 Kalax.0814s0004 Kalax.0049s0146 Kalax.0406s0002 Kalax.0020s0177 Kalax.0080s0056 Kalax.1072s0012 Kalax.0027s0034 Kalax.0522s0033 Kalax.0598s0015 Kalax.0633s0003 Kalax.0117s0008 Kalax.0218s0055 Kalax.1298s0005 Kalax.0489s0018 Kalax.0771s0016 Kalax.0087s0006 Kalax.0052s0126 Kalax.0797s0013 Kalax.0387s0051 Kalax.0556s0007 Kalax.0507s0018 Kalax.1302s0009 Kalax.1129s0005
Kalax.0012s0049 Kalax.0017s0040 Kalax.0622s0002 Kalax.0002s0143 Kalax.0182s0087 Kalax.0396s0029 Kalax.0857s0010 Kalax.0685s0018 Kalax.0033s0137 Kalax.1040s0010 Kalax.0140s0055 Kalax.0860s0001 Kalax.0030s0127 Kalax.0609s0002 Kalax.0043s0051 Kalax.0284s0011 Kalax.0642s0010 Kalax.0005s0193 Kalax.0056s0025 Kalax.0573s0010 Kalax.0437s0004 Kalax.0478s0020 Kalax.0011s0193 Kalax.0382s0028 Kalax.0483s0017
Kalax.0037s0120 Kalax.0004s0206 Kalax.0196s0034 Kalax.0003s0273 Kalax.0044s0092 Kalax.0012s0091 Kalax.0631s0003 Kalax.0697s0011 Kalax.0579s0022 Kalax.0050s0052 Kalax.0077s0001 Kalax.0472s0016 Kalax.0353s0024 Kalax.0048s0051 Kalax.0250s0034 Kalax.0005s0165 Kalax.0233s0020 Kalax.0346s0016 Kalax.0114s0086 Kalax.0682s0016 Kalax.0125s0034 Kalax.0001s0002 Kalax.0224s0028 Kalax.0097s0082 Kalax.0442s0047
Kalax.0012s0202 Kalax.0497s0004 Kalax.0219s0005 Kalax.0032s0161 Kalax.0029s0066 Kalax.0306s0015 Kalax.0054s0062 Kalax.0462s0035 Kalax.0337s0026 Kalax.0762s0018 Kalax.0033s0136 Kalax.0133s0007 Kalax.0174s0028 Kalax.0050s0107 Kalax.0900s0001 Kalax.0067s0020 Kalax.0091s0100 Kalax.0322s0031 Kalax.0063s0037 Kalax.0543s0006 Kalax.0236s0030 Kalax.0008s0215 Kalax.0081s0113 Kalax.0289s0027 Kalax.0254s0019
Kalax.0114s0028 Kalax.0494s0009 Kalax.0157s0034 Kalax.0411s0023 Kalax.0052s0020 Kalax.0022s0033 Kalax.0045s0041 Kalax.0232s0040 Kalax.0586s0024 Kalax.0137s0055 Kalax.0391s0030 Kalax.0001s0030 Kalax.0009s0172 Kalax.0217s0046 Kalax.0475s0012 Kalax.1062s0002 Kalax.0043s0003 Kalax.0434s0032 Kalax.0111s0005 Kalax.0087s0052 Kalax.0254s0014 Kalax.0068s0106 Kalax.0178s0022 Kalax.1084s0005 Kalax.0065s0048
Kalax.0011s0011 Kalax.0620s0002 Kalax.0237s0012 Kalax.0024s0066 Kalax.0279s0056 Kalax.0691s0008 Kalax.0844s0006 Kalax.0182s0021 Kalax.0222s0022 Kalax.0549s0002 Kalax.0048s0027 Kalax.0045s0137 Kalax.0258s0033 Kalax.0049s0078 Kalax.0003s0266 Kalax.0922s0009 Kalax.0588s0024 Kalax.0008s0026 Kalax.1132s0007 Kalax.0140s0056 Kalax.0009s0126 Kalax.0536s0002 Kalax.0158s0054 Kalax.0016s0156 Kalax.0232s0013
Kalax.0388s0037 Kalax.0015s0130 Kalax.1225s0003 Kalax.0634s0003 Kalax.0524s0008 Kalax.2162s0002 Kalax.0437s0003 Kalax.0013s0152 Kalax.0115s0022 Kalax.0144s0032 Kalax.0361s0031 Kalax.0036s0032 Kalax.0008s0114 Kalax.1515s0004 Kalax.0997s0005 Kalax.0401s0002 Kalax.0356s0022 Kalax.0417s0003 Kalax.0032s0062 Kalax.0420s0016 Kalax.0024s0026 Kalax.0310s0071 Kalax.0280s0030 Kalax.0128s0079 Kalax.0010s0264
Kalax.1449s0005 Kalax.0017s0139 Kalax.0061s0148 Kalax.0004s0251 Kalax.0104s0087 Kalax.0401s0017 Kalax.0283s0031 Kalax.1670s0007 Kalax.0156s0072 Kalax.0053s0128 Kalax.1118s0007 Kalax.0628s0015 Kalax.0015s0005 Kalax.0154s0023 Kalax.0201s0014 Kalax.0473s0005 Kalax.0017s0170 Kalax.0294s0005 Kalax.0013s0271 Kalax.0300s0024 Kalax.0401s0026 Kalax.1211s0005 Kalax.1434s0008 Kalax.0004s0063 Kalax.0531s0025
Kalax.0173s0013 Kalax.1403s0004 Kalax.0030s0107 Kalax.0517s0013 Kalax.0380s0011 Kalax.0545s0022 Kalax.1217s0003 Kalax.0115s0104 Kalax.1111s0001 Kalax.0160s0008 Kalax.0018s0029 Kalax.0099s0044 Kalax.0896s0013 Kalax.0554s0027 Kalax.0843s0003 Kalax.0239s0045 Kalax.0130s0020 Kalax.0558s0011 Kalax.0341s0045 Kalax.1643s0001 Kalax.0958s0009 Kalax.0888s0004 Kalax.0186s0044 Kalax.0952s0002 Kalax.0013s0040
Kalax.0222s0015 Kalax.0004s0190 Kalax.0333s0025 Kalax.1055s0002 Kalax.0550s0004 Kalax.0881s0010 Kalax.0866s0012 Kalax.0250s0028 Kalax.0491s0015 Kalax.0035s0099 Kalax.0239s0051 Kalax.0109s0062 Kalax.0107s0056 Kalax.1627s0001 Kalax.0022s0019 Kalax.0058s0019 Kalax.0605s0003 Kalax.0126s0061 Kalax.0251s0028 Kalax.0003s0284 Kalax.0095s0084 Kalax.1327s0004 Kalax.0142s0046 Kalax.0202s0005 Kalax.1252s0002
Kalax.1612s0004 Kalax.0147s0060 Kalax.0148s0033 Kalax.0006s0063 Kalax.0168s0063 Kalax.0235s0001 Kalax.0012s0115 Kalax.0364s0027 Kalax.0904s0018 Kalax.0544s0045 Kalax.0073s0095 Kalax.0238s0024 Kalax.0186s0027 Kalax.0048s0102 Kalax.0719s0015 Kalax.0034s0092 Kalax.0228s0014 Kalax.0111s0046 Kalax.0865s0015 Kalax.1312s0002 Kalax.0791s0009 Kalax.0372s0025 Kalax.0608s0041 Kalax.0029s0019 Kalax.0789s0015
Kalax.0454s0007 Kalax.0226s0047 Kalax.0579s0026 Kalax.0071s0015 Kalax.0136s0089 Kalax.0792s0005 Kalax.0254s0034 Kalax.0388s0028 Kalax.0163s0029 Kalax.1454s0004 Kalax.0838s0002 Kalax.0382s0036 Kalax.0013s0120 Kalax.0249s0024 Kalax.0015s0197 Kalax.0193s0001 Kalax.0874s0011 Kalax.0414s0026 Kalax.0790s0006 Kalax.0223s0019 Kalax.0244s0046 Kalax.0461s0010 Kalax.0292s0036 Kalax.0007s0044 Kalax.0061s0002
Kalax.0056s0100 Kalax.0248s0020 Kalax.0675s0008 Kalax.0519s0002 Kalax.0134s0006 Kalax.0337s0008 Kalax.0017s0213 Kalax.0216s0051 Kalax.0118s0066 Kalax.0114s0055 Kalax.0534s0024 Kalax.1489s0003 Kalax.0328s0049 Kalax.0217s0036 Kalax.0230s0048 Kalax.0555s0024 Kalax.0551s0017 Kalax.0099s0027 Kalax.0086s0033 Kalax.0045s0135 Kalax.0636s0015 Kalax.1083s0010 Kalax.0187s0053 Kalax.2024s0001 Kalax.0064s0071
Kalax.0107s0040 Kalax.0004s0253 Kalax.0437s0037 Kalax.0398s0030 Kalax.0263s0054 Kalax.0300s0039 Kalax.0153s0013 Kalax.0702s0013 Kalax.1262s0004 Kalax.0888s0005 Kalax.1027s0005 Kalax.0010s0154 Kalax.0470s0012 Kalax.0342s0023 Kalax.0125s0027 Kalax.0461s0011 Kalax.1989s0001 Kalax.0009s0001 Kalax.1397s0002 Kalax.0531s0018 Kalax.0261s0033 Kalax.0428s0002 Kalax.0434s0027 Kalax.0004s0123 Kalax.0268s0014
Kalax.0204s0005 Kalax.1161s0006 Kalax.0512s0031 Kalax.0838s0005 Kalax.0517s0012 Kalax.0231s0023 Kalax.0205s0012 Kalax.0381s0020 Kalax.0203s0049 Kalax.0018s0090 Kalax.1041s0015 Kalax.0131s0047 Kalax.0034s0061 Kalax.0912s0008 Kalax.0270s0046 Kalax.0364s0018 Kalax.0084s0031 Kalax.0053s0008 Kalax.0064s0076 Kalax.1399s0007 Kalax.0122s0001 Kalax.0349s0036 Kalax.0244s0047 Kalax.0014s0031 Kalax.0376s0019
Kalax.0085s0013 Kalax.0578s0015 Kalax.0038s0108 Kalax.0099s0029 Kalax.0057s0046 Kalax.0060s0022 Kalax.0067s0009 Kalax.0173s0045 Kalax.0115s0087 Kalax.0342s0011 Kalax.0130s0058 Kalax.0297s0043 Kalax.0348s0036 Kalax.0772s0003 Kalax.0123s0037 Kalax.0067s0032 Kalax.0062s0025 Kalax.0167s0012 Kalax.0227s0019 Kalax.0100s0063 Kalax.0426s0019 Kalax.1637s0002 Kalax.0931s0002 Kalax.0076s0037 Kalax.0739s0022
Kalax.0177s0009 Kalax.0760s0008 Kalax.0248s0009 Kalax.0032s0006 Kalax.1319s0009 Kalax.0290s0006 Kalax.0742s0004 Kalax.0076s0045 Kalax.0388s0040 Kalax.0475s0026 Kalax.0313s0017 Kalax.0319s0006 Kalax.0010s0037 Kalax.0147s0069 Kalax.0002s0120 Kalax.0002s0301 Kalax.0147s0026 Kalax.0114s0117 Kalax.0085s0092 Kalax.1135s0005 Kalax.1343s0006 Kalax.0497s0006 Kalax.0114s0120 Kalax.0027s0043 Kalax.0196s0036
Kalax.0670s0032 Kalax.0132s0053 Kalax.0874s0005 Kalax.0058s0066 Kalax.0053s0002 Kalax.0002s0145 Kalax.0437s0050 Kalax.0476s0005 Kalax.0113s0034 Kalax.0099s0065 Kalax.0080s0016 Kalax.0536s0028 Kalax.0452s0006 Kalax.0009s0032 Kalax.0641s0005 Kalax.1072s0004 Kalax.0065s0053 Kalax.0188s0053 Kalax.0419s0008 Kalax.0004s0031 Kalax.0723s0013 Kalax.0297s0041 Kalax.0040s0015 Kalax.0034s0023 Kalax.0081s0067
Kalax.0481s0005 Kalax.0392s0031 Kalax.0001s0120 Kalax.0091s0026 Kalax.0233s0002 Kalax.1176s0010 Kalax.0788s0003 Kalax.0012s0150 Kalax.0044s0123 Kalax.0045s0136 Kalax.0262s0063 Kalax.1142s0006 Kalax.0482s0014 Kalax.0117s0014 Kalax.0466s0018 Kalax.0011s0187 Kalax.0810s0011 Kalax.0241s0042 Kalax.0079s0038 Kalax.1493s0006 Kalax.0066s0050 Kalax.1282s0001 Kalax.0022s0145 Kalax.0673s0005 Kalax.0473s0034
Kalax.0023s0158 Kalax.0352s0058 Kalax.0349s0018 Kalax.0635s0002 Kalax.0549s0037 Kalax.0331s0020 Kalax.0012s0182 Kalax.1272s0003 Kalax.0162s0104 Kalax.1227s0004 Kalax.0091s0082 Kalax.1045s0003 Kalax.0310s0002 Kalax.0063s0081 Kalax.0006s0027 Kalax.0360s0033 Kalax.0278s0043 Kalax.0135s0058 Kalax.0017s0217 Kalax.0385s0006 Kalax.0673s0012 Kalax.0673s0001 Kalax.0361s0024 Kalax.0184s0040 Kalax.0544s0042
Kalax.0176s0033 Kalax.0042s0041 Kalax.0114s0106 Kalax.0857s0004 Kalax.0214s0019 Kalax.0383s0030 Kalax.0588s0013 Kalax.0608s0026 Kalax.0811s0011 Kalax.0485s0022 Kalax.0818s0001 Kalax.0869s0010 Kalax.0522s0040 Kalax.0249s0028 Kalax.0669s0006 Kalax.0111s0053 Kalax.1114s0008 Kalax.0685s0022 Kalax.1102s0006 Kalax.0010s0171 Kalax.0015s0148 Kalax.0026s0188 Kalax.0352s0012 Kalax.0493s0053 Kalax.0082s0086
Kalax.0015s0010 Kalax.1061s0004 Kalax.0273s0002 Kalax.0006s0092 Kalax.0108s0058 Kalax.0132s0029 Kalax.0947s0001 Kalax.0186s0051 Kalax.0127s0059 Kalax.1101s0010 Kalax.0003s0152 Kalax.0166s0079 Kalax.0170s0066 Kalax.0401s0006 Kalax.0428s0026 Kalax.0946s0003 Kalax.0298s0052 Kalax.0267s0007 Kalax.0038s0023 Kalax.0303s0017 Kalax.0211s0002 Kalax.0352s0051 Kalax.0058s0009 Kalax.0168s0037 Kalax.0636s0016
Kalax.0451s0029 Kalax.0430s0003 Kalax.0791s0002 Kalax.0010s0244 Kalax.1731s0002 Kalax.0621s0031 Kalax.0009s0036 Kalax.0026s0036 Kalax.0064s0087 Kalax.0227s0043 Kalax.0039s0106 Kalax.0340s0009 Kalax.0521s0011 Kalax.0375s0059 Kalax.0282s0020 Kalax.0427s0002 Kalax.0420s0018 Kalax.0267s0008 Kalax.0008s0183 Kalax.0077s0078 Kalax.0236s0053 Kalax.0017s0043 Kalax.0239s0028 Kalax.0718s0013 Kalax.0034s0114
Kalax.0002s0055 Kalax.0567s0007 Kalax.0036s0029 Kalax.0608s0001 Kalax.0064s0050 Kalax.0334s0011 Kalax.1148s0007 Kalax.0822s0017 Kalax.0159s0039 Kalax.0146s0008 Kalax.0708s0004 Kalax.0010s0085 Kalax.0300s0038 Kalax.0450s0008 Kalax.0130s0064 Kalax.0492s0033 Kalax.0561s0006 Kalax.0060s0137 Kalax.0190s0042 Kalax.0049s0151 Kalax.0013s0059 Kalax.0907s0004 Kalax.0357s0025 Kalax.0033s0048 Kalax.0444s0014
Kalax.0159s0064 Kalax.0450s0002 Kalax.0287s0018 Kalax.0361s0008 Kalax.0544s0020 Kalax.0818s0013 Kalax.0909s0013 Kalax.0946s0004 Kalax.0002s0062 Kalax.0543s0012 Kalax.0210s0075 Kalax.0129s0045 Kalax.0487s0030 Kalax.1576s0003 Kalax.0320s0037 Kalax.0021s0075 Kalax.1226s0003 Kalax.1392s0006 Kalax.0542s0013 Kalax.0054s0116 Kalax.0117s0016 Kalax.0313s0031 Kalax.0052s0003 Kalax.0752s0010 Kalax.0553s0004
Kalax.0008s0171 Kalax.0117s0069 Kalax.0016s0102 Kalax.0351s0012 Kalax.0681s0011 Kalax.0045s0050 Kalax.0633s0011 Kalax.0252s0024 Kalax.0136s0099 Kalax.0190s0051 Kalax.0195s0036 Kalax.0510s0002 Kalax.1636s0002 Kalax.0041s0004 Kalax.0059s0013 Kalax.1235s0008 Kalax.0705s0004 Kalax.0018s0152 Kalax.0689s0005 Kalax.0819s0005 Kalax.0011s0085 Kalax.0038s0087 Kalax.1246s0001 Kalax.0721s0014 Kalax.0002s0230
Kalax.0558s0010 Kalax.0414s0013 Kalax.0399s0040 Kalax.0830s0006 Kalax.0072s0083 Kalax.0177s0041 Kalax.0082s0043 Kalax.0290s0001 Kalax.0005s0073 Kalax.0118s0028 Kalax.0017s0160 Kalax.0080s0049 Kalax.0208s0021 Kalax.0196s0095 Kalax.0558s0027 Kalax.0873s0019 Kalax.0073s0080 Kalax.0646s0003 Kalax.0716s0010 Kalax.0029s0032 Kalax.0011s0117 Kalax.0461s0016 Kalax.0067s0052 Kalax.1130s0004 Kalax.0024s0038
Kalax.0258s0043 Kalax.0566s0025 Kalax.0141s0041 Kalax.0899s0010 Kalax.0091s0042 Kalax.0528s0023 Kalax.1627s0004 Kalax.0330s0017 Kalax.0462s0028 Kalax.0262s0019 Kalax.0077s0048 Kalax.0240s0017 Kalax.0626s0018 Kalax.0336s0021 Kalax.0038s0183 Kalax.0431s0020 Kalax.0093s0025 Kalax.0381s0007 Kalax.0450s0042 Kalax.0526s0011 Kalax.0241s0003 Kalax.0143s0011 Kalax.0051s0032 Kalax.0142s0065 Kalax.0046s0033
Kalax.0946s0015 Kalax.0149s0028 Kalax.0413s0021 Kalax.0503s0020 Kalax.0146s0037 Kalax.0275s0023 Kalax.0062s0098 Kalax.0073s0060 Kalax.0805s0014 Kalax.0006s0219 Kalax.0463s0018 Kalax.0004s0049 Kalax.0055s0066 Kalax.0710s0004 Kalax.0756s0012 Kalax.1179s0006 Kalax.0136s0068 Kalax.1351s0005 Kalax.0012s0127 Kalax.0966s0010 Kalax.0860s0012 Kalax.0137s0067 Kalax.0082s0055 Kalax.0512s0012 Kalax.0177s0088
Kalax.1301s0001 Kalax.0225s0025 Kalax.1179s0005 Kalax.0211s0029 Kalax.0253s0063 Kalax.0634s0001 Kalax.0150s0002 Kalax.0065s0089 Kalax.0948s0002 Kalax.0036s0113 Kalax.0155s0023 Kalax.0228s0009 Kalax.0162s0091 Kalax.0402s0014 Kalax.0602s0004 Kalax.0228s0037 Kalax.0109s0110 Kalax.0759s0011 Kalax.0959s0008 Kalax.0487s0037 Kalax.0290s0041 Kalax.0147s0052 Kalax.0005s0147 Kalax.0065s0106 Kalax.0594s0018
Kalax.0001s0053 Kalax.0110s0079 Kalax.0391s0021 Kalax.0234s0022 Kalax.0481s0009 Kalax.0081s0092 Kalax.0377s0005 Kalax.0178s0046 Kalax.0007s0136 Kalax.1009s0007 Kalax.1027s0007 Kalax.0668s0015 Kalax.0312s0010 Kalax.0198s0023 Kalax.0246s0028 Kalax.0638s0003 Kalax.0195s0032 Kalax.0925s0016 Kalax.0446s0017 Kalax.0335s0012 Kalax.0033s0100 Kalax.0053s0031 Kalax.0310s0062 Kalax.0082s0065 Kalax.0078s0026
Kalax.0183s0063 Kalax.0163s0024 Kalax.0007s0117 Kalax.0313s0012 Kalax.0118s0073 Kalax.0081s0016 Kalax.0052s0054 Kalax.0234s0035 Kalax.0018s0004 Kalax.0327s0031 Kalax.1071s0004 Kalax.0009s0064 Kalax.0281s0021 Kalax.0169s0029 Kalax.0055s0144 Kalax.0060s0051 Kalax.0439s0025 Kalax.0411s0015 Kalax.0263s0038 Kalax.0618s0011 Kalax.0372s0027 Kalax.0015s0145 Kalax.0611s0017 Kalax.1303s0004 Kalax.0263s0028
Kalax.0014s0143 Kalax.1570s0001 Kalax.0057s0129 Kalax.0762s0008 Kalax.0957s0001 Kalax.0026s0176 Kalax.0042s0053 Kalax.0508s0011 Kalax.0579s0021 Kalax.0696s0019 Kalax.0603s0025 Kalax.0393s0037 Kalax.0383s0034 Kalax.0122s0041 Kalax.0144s0054 Kalax.0093s0059 Kalax.0928s0003 Kalax.1015s0003 Kalax.0160s0032 Kalax.0347s0033 Kalax.0229s0013 Kalax.0816s0004 Kalax.0120s0067 Kalax.0056s0024 Kalax.0219s0002
Kalax.0242s0011 Kalax.0069s0046 Kalax.0059s0075 Kalax.0082s0087 Kalax.0184s0019 Kalax.0822s0009 Kalax.0658s0019 Kalax.0968s0003 Kalax.0492s0038 Kalax.0298s0020 Kalax.0054s0084 Kalax.0280s0042 Kalax.0071s0005 Kalax.1197s0002 Kalax.0088s0005 Kalax.0041s0134 Kalax.1529s0001 Kalax.0264s0019 Kalax.0610s0024 Kalax.0009s0192 Kalax.0002s0021 Kalax.0104s0065 Kalax.0007s0127 Kalax.0371s0062 Kalax.0019s0063
Kalax.0440s0004 Kalax.0491s0007 Kalax.0905s0008 Kalax.0801s0014 Kalax.1054s0004 Kalax.0123s0022 Kalax.0655s0024 Kalax.0676s0004 Kalax.3165s0001 Kalax.0307s0018 Kalax.1284s0007 Kalax.0304s0024 Kalax.0021s0003 Kalax.0063s0024 Kalax.0387s0001 Kalax.0025s0108 Kalax.0416s0019 Kalax.0024s0081 Kalax.1144s0003 Kalax.0170s0029 Kalax.0177s0073 Kalax.0982s0002 Kalax.0300s0037 Kalax.0101s0065 Kalax.0121s0057
Kalax.0267s0067 Kalax.0025s0143 Kalax.0132s0070 Kalax.0006s0178 Kalax.0484s0028 Kalax.0053s0013 Kalax.0158s0011 Kalax.0026s0197 Kalax.0065s0029 Kalax.0074s0047 Kalax.1087s0008 Kalax.0118s0057 Kalax.1394s0001 Kalax.0306s0032 Kalax.1200s0009 Kalax.0018s0036 Kalax.0698s0005 Kalax.0793s0029 Kalax.0578s0002 Kalax.1316s0002 Kalax.0024s0179 Kalax.1800s0002 Kalax.0107s0053 Kalax.0445s0051 Kalax.0340s0001
Kalax.0023s0171 Kalax.0036s0112 Kalax.0729s0010 Kalax.1948s0001 Kalax.0785s0018 Kalax.0103s0007 Kalax.0289s0009 Kalax.0226s0031 Kalax.0102s0089 Kalax.0244s0027 Kalax.0272s0009 Kalax.0087s0051 Kalax.0014s0195 Kalax.0092s0098 Kalax.1092s0004 Kalax.0072s0021 Kalax.0083s0024 Kalax.0073s0071 Kalax.0506s0016 Kalax.0282s0017 Kalax.0837s0008 Kalax.0572s0008 Kalax.1116s0001 Kalax.0757s0003 Kalax.0058s0092
Kalax.0043s0120 Kalax.0172s0012 Kalax.0039s0051
